Histidine biosynthesis in Proteiniborus MB09-C3

Genome GCF_030263895.1 (Clostridia); 3 of 11 orthologous groups present.

- PrsA, Phosphoribosylpyrophosphate synthetase (COG0462; EC 2.7.6.1): QO263_RS03290 (WP_285626459.1, 326 aa), QO263_RS04810 (WP_285627040.1, 315 aa)
- HisB1/GmhB, Histidinol phosphatase, HAD superfamily (COG0241; EC 3.1.3.15): QO263_RS03230 (WP_285626432.1, 175 aa), QO263_RS15695 (WP_285623383.1, 168 aa), QO263_RS16850 (WP_285623971.1, 168 aa)
- HIS2, Histidinol phosphatase, PHP family (COG1387; EC 3.1.3.15): QO263_RS07240 (WP_285628203.1, 247 aa), QO263_RS07390 (WP_285628274.1, 243 aa), QO263_RS09965 (WP_285620693.1, 267 aa)
Not found in this genome: HisG (COG0040), HisI2 (COG0140), HisI1 (COG0139), HisA (COG0106), HisF (COG0107), HisH (COG0118), HisB2 (COG0131), HisD (COG0141)
